AMP biosynthesis via de novo pathway in Corynebacterium mustelae

Class: Purine metabolism. Proteins placed by automatic annotation (unreviewed entries).

Sub-pathway: AMP from IMP
Step 1 of 2: adenylosuccinate synthase (EC 6.3.4.4). Genes: purA (CMUST_13595, A0A0G3H5A7)
  IMP + L-aspartate + GTP = N(6)-(1,2-dicarboxyethyl)-AMP + GDP + phosphate + 2 H(+) [RHEA:15753]
Step 2 of 2: adenylosuccinate lyase (EC 4.3.2.2). Genes: purB (CMUST_13045, A0A0G3H2C5)
  (2S)-2-[5-amino-1-(5-phospho-beta-D-ribosyl)imidazole-4-carboxamido]succinate = 5-amino-1-(5-phospho-beta-D-ribosyl)imidazole-4-carboxamide + fumarate [RHEA:23920]
  N(6)-(1,2-dicarboxyethyl)-AMP = fumarate + AMP [RHEA:16853]
